A KEGG organism pathway
Organism: Perognathus longimembris pacificus (Pacific pocket mouse) (Eukaryotes > Animals > Mammals > Rodents)
Genes are placed on KEGG's reference pathway by orthology. The organism may not use every step.

Reaction sequence 1:
1) L-Glutamate => 4-Aminobutanoate. L-Glutamate <=> 4-Aminobutanoate + CO2 (R00261, EC 4.1.1.15). Catalysed by glutamate decarboxylase: Gad1 (125349983), Gad2 (125366848).
2) 4-Aminobutanoate <=> Succinate semialdehyde. 4-Aminobutanoate + 2-Oxoglutarate <=> Succinate semialdehyde + L-Glutamate (R01648, EC 2.6.1.19). Catalysed by 4-aminobutyrate aminotransferase / (S)-3-amino-2-methylpropionate transaminase: Abat (125340340).
3) Succinate semialdehyde => Succinate. Succinate semialdehyde + NAD+ + H2O <=> Succinate + NADH + H+ (R00713, EC 1.2.1.24). Catalysed by succinate-semialdehyde dehydrogenase: Aldh5a1 (125352968).

Further reactions:
L-Glutamate <=> Ammonia + 2-Oxoglutarate. L-Glutamate + NAD+ + H2O <=> 2-Oxoglutarate + Ammonia + NADH + H+ (R00243, EC 1.4.1.3). Catalysed by glutamate dehydrogenase (NAD(P)+): Glud1 (125346543), 125348749.
L-Glutamate <=> Ammonia + 2-Oxoglutarate. L-Glutamate + NADP+ + H2O <=> 2-Oxoglutarate + Ammonia + NADPH + H+ (R00248, EC 1.4.1.3). Catalysed by glutamate dehydrogenase (NAD(P)+): Glud1, 125348749.
L-Glutamate => L-Glutamine. ATP + L-Glutamate + Ammonia <=> ADP + Orthophosphate + L-Glutamine (R00253, EC 6.3.1.2). Catalysed by glutamine synthetase: Glul (125359085).
L-Glutamine => Ammonia + L-Glutamate. L-Glutamine + H2O <=> L-Glutamate + Ammonia (R00256, EC 3.5.1.2, 6.3.5.5). Catalysed by glutaminase: Gls (125350459), Gls2 (125362698); carbamoyl-phosphate synthase / aspartate carbamoyltransferase / dihydroorotase: Cad (125356640).
Ammonia => Carbamoyl phosphate. 2 ATP + Ammonia + CO2 + H2O <=> 2 ADP + Orthophosphate + Carbamoyl phosphate (R00149, EC 6.3.4.16). Catalysed by carbamoyl-phosphate synthase (ammonia): Cps1 (125349917).
L-Glutamine => Carbamoyl phosphate. 2 ATP + L-Glutamine + HCO3- + H2O <=> 2 ADP + Orthophosphate + L-Glutamate + Carbamoyl phosphate (R00575, EC 6.3.5.5). Catalysed by carbamoyl-phosphate synthase / aspartate carbamoyltransferase / dihydroorotase: Cad.
2-Oxoglutaramate => 2-Oxoglutarate. 2-Oxoglutaramate + H2O <=> 2-Oxoglutarate + Ammonia (R00269, EC 3.5.1.3). Catalysed by omega-amidase: Nit2 (125351625).
L-Glutamine => D-Glucosamine 6-phosphate. L-Glutamine + D-Fructose 6-phosphate <=> L-Glutamate + D-Glucosamine 6-phosphate (R00768, EC 2.6.1.16). Catalysed by glutamine---fructose-6-phosphate transaminase (isomerizing): Gfpt2 (125342057), Gfpt1 (125356287).
L-Glutamine => 5-Phosphoribosylamine. 5-Phosphoribosylamine + Diphosphate + L-Glutamate <=> L-Glutamine + 5-Phospho-alpha-D-ribose 1-diphosphate + H2O (R01072, EC 2.4.2.14). Catalysed by amidophosphoribosyltransferase: Ppat (125364938).
(S)-1-Pyrroline-5-carboxylate <=> L-Glutamate. (S)-1-Pyrroline-5-carboxylate + NAD+ + 2 H2O <=> L-Glutamate + NADH + H+ (R00707, EC 1.2.1.88). Catalysed by 1-pyrroline-5-carboxylate dehydrogenase: Aldh4a1 (125354647).
(S)-1-Pyrroline-5-carboxylate <=> L-Glutamate. (S)-1-Pyrroline-5-carboxylate + NADP+ + 2 H2O <=> L-Glutamate + NADPH + H+ (R00708, EC 1.2.1.88). Catalysed by 1-pyrroline-5-carboxylate dehydrogenase: Aldh4a1.
Citrate => beta-Citryl-L-glutamate. ATP + Citrate + L-Glutamate <=> ADP + Orthophosphate + beta-Citryl-L-glutamate (R10677, EC 6.3.1.17). Catalysed by beta-citrylglutamate/N-acetylaspartylglutamate synthase: Rimklb (125342895).
L-Alanine <=> Pyruvate. L-Alanine + 2-Oxoglutarate <=> Pyruvate + L-Glutamate (R00258, EC 2.6.1.2). Catalysed by alanine transaminase: Gpt2 (125358503).
L-Alanine => Pyruvate. L-Alanine + Glyoxylate <=> Pyruvate + Glycine (R00369, EC 2.6.1.44). Catalysed by alanine-glyoxylate transaminase / (R)-3-amino-2-methylpropionate-pyruvate transaminase: Agxt2 (125367682).
2-Oxosuccinamate => Oxaloacetate. 2-Oxosuccinamate + H2O <=> Oxaloacetate + Ammonia (R00348, EC 3.5.1.3). Catalysed by omega-amidase: Nit2.
L-Aspartate <=> Oxaloacetate. L-Aspartate + 2-Oxoglutarate <=> Oxaloacetate + L-Glutamate (R00355, EC 2.6.1.1). Catalysed by aspartate aminotransferase, cytoplasmic: Got1l1 (125339392), Got1 (125346179); aspartate aminotransferase, mitochondrial: Got2 (125358379).
L-Aspartate => Oxaloacetate. L-Aspartate + H2O + Oxygen <=> Oxaloacetate + Ammonia + Hydrogen peroxide (R00357, EC 1.4.3.2). Catalysed by L-amino-acid oxidase: 125355664, 125359440, Il4i1 (125368104).
D-Aspartate => Oxaloacetate. D-Aspartate + H2O + Oxygen <=> Oxaloacetate + Ammonia + Hydrogen peroxide (R00359, EC 1.4.3.1). Catalysed by D-aspartate oxidase: Ddo (125357054).
L-Asparagine => L-Aspartate. L-Asparagine + H2O <=> L-Aspartate + Ammonia (R00485, EC 3.5.1.1). Catalysed by L-asparaginase / beta-aspartyl-peptidase: Asrgl1 (125362040).
L-Aspartate => N-Acetyl-L-aspartate. Acetyl-CoA + L-Aspartate <=> CoA + N-Acetyl-L-aspartate (R00487, EC 2.3.1.17). Catalysed by aspartate N-acetyltransferase: Aspnat (125364805).
N-Acetyl-L-aspartate => L-Aspartate. N-Acetyl-L-aspartate + H2O <=> Acetate + L-Aspartate (R00488, EC 3.5.1.15). Catalysed by aspartoacylase: Aspa (125365192).
L-Aspartate <=> L-Asparagine. ATP + L-Aspartate + L-Glutamine + H2O <=> AMP + Diphosphate + L-Asparagine + L-Glutamate (R00578, EC 6.3.5.4). Catalysed by asparagine synthase (glutamine-hydrolysing): Asns (125347032).
L-Aspartate => N6-(1,2-Dicarboxyethyl)-AMP. GTP + IMP + L-Aspartate <=> GDP + Orthophosphate + N6-(1,2-Dicarboxyethyl)-AMP (R01135, EC 6.3.4.4). Catalysed by adenylosuccinate synthase: Adss2 (125359657), Adss1 (125363450).
N6-(1,2-Dicarboxyethyl)-AMP => Fumarate. N6-(1,2-Dicarboxyethyl)-AMP <=> Fumarate + AMP (R01083, EC 4.3.2.2). Catalysed by adenylosuccinate lyase: Adsl (125358091).
L-Aspartate => N-Carbamoyl-L-aspartate. Carbamoyl phosphate + L-Aspartate <=> Orthophosphate + N-Carbamoyl-L-aspartate (R01397, EC 2.1.3.2). Catalysed by carbamoyl-phosphate synthase / aspartate carbamoyltransferase / dihydroorotase: Cad.
L-Aspartate => N-(L-Arginino)succinate. ATP + L-Citrulline + L-Aspartate <=> AMP + Diphosphate + N-(L-Arginino)succinate (R01954, EC 6.3.4.5). Catalysed by argininosuccinate synthase: Ass1 (125350414).
N-(L-Arginino)succinate => Fumarate. N-(L-Arginino)succinate <=> Fumarate + L-Arginine (R01086, EC 4.3.2.1). Catalysed by argininosuccinate lyase: Asl (125338621).
N-Acetyl-L-aspartate => N-Acetylaspartylglutamate. ATP + N-Acetyl-L-aspartate + L-Glutamate <=> ADP + Orthophosphate + N-Acetylaspartylglutamate (R10678, EC 6.3.2.41, 6.3.2.42). Catalysed by beta-citrylglutamate/N-acetylaspartylglutamate synthase: Rimklb; N-acetylaspartylglutamate/N-acetylaspartylglutamylglutamate synthase: Rimkla (125354285).
N-Acetylaspartylglutamate => N-Acetyl-L-aspartate. N-Acetylaspartylglutamate + H2O <=> N-Acetyl-L-aspartate + L-Glutamate (R10687, EC 3.4.17.21). Catalysed by glutamate carboxypeptidase II (folate hydrolase 1): Folh1b (125361794).
N-Acetylaspartylglutamate => N-Acetylaspartylglutamylglutamate. ATP + N-Acetylaspartylglutamate + L-Glutamate <=> ADP + Orthophosphate + N-Acetylaspartylglutamylglutamate (R10693, EC 6.3.2.42). Catalysed by N-acetylaspartylglutamate/N-acetylaspartylglutamylglutamate synthase: Rimkla.
N-Acetylaspartylglutamylglutamate => N-Acetylaspartylglutamate. N-Acetylaspartylglutamylglutamate + H2O <=> N-Acetylaspartylglutamate + L-Glutamate (R10688, EC 3.4.17.21). Catalysed by glutamate carboxypeptidase II (folate hydrolase 1): Folh1b.

Name of this pathway: Alanine, aspartate and glutamate metabolism - Perognathus longimembris pacificus (Pacific pocket mouse)
KEGG pathway plop00250
Class: Metabolism > Amino acid metabolism

Modules complete in this genome:
GABA (gamma-Aminobutyrate) shunt (M00027)
